S-adenosyl-L-methionine biosynthesis in Pectobacterium fontis

Class: Amino-acid biosynthesis. Proteins placed by automatic annotation (unreviewed entries).

Sub-pathway: S-adenosyl-L-methionine from L-methionine
Step 1 of 1: methionine adenosyltransferase (EC 2.5.1.6). Genes: metK (OI69_15350, A0A7V8IGZ1)
  L-methionine + ATP + H2O = S-adenosyl-L-methionine + phosphate + diphosphate [RHEA:21080]
